Glycosphingolipid biosynthesis - lacto and neolacto series - Condylostylus longicornis
KEGG pathway clon00601
Organism: Condylostylus longicornis (Eukaryotes > Animals > Insects > Diptera)
Genes are placed on KEGG's reference pathway by orthology. The organism may not use every step.
Class: Metabolism > Glycan biosynthesis and metabolism

## Reactions
  Paragloboside => IV4Gala-nLc4-Cer. UDP-D-galactose + Paragloboside <=> UDP + IV4Gala-nLc4-Cer (R11375, EC 2.4.1.228). Catalysed by lactosylceramide 4-alpha-galactosyltransferase: 129608321.
